One subsystem of Gut microbiome atlas model msp_0883, a genome-scale metabolic model of [Clostridium] spiroforme (metagenomic species pangenome msp_0883): 6 reactions.
The model file names no subsystems; reactions are grouped by the subsystem or pathway that their identifiers have in BiGG, VMH, KEGG or MetaCyc, so a group may be only a fragment of its pathway.

1. Isocitrate:NADP+ oxidoreductase (decarboxylating), EC 1.1.1.42
   NADP + Isocitrate -> NADPH + CO2 + 2-Oxoglutarate  (cytosol)

2. glutathione hydralase (periplasmic), EC 2.3.2.2, 3.4.11.4
   H2O + GSH <-> L-Glutamate + Cys-Gly  (cytosol)

3. membrane alanyl aminopeptidase, EC 3.4.11.2, 3.4.11.1, 3.4.11.23, 3.4.13.3
   H2O + Cys-Gly <-> Glycine + L-Cysteine  (cytosol)

4. S-adenosylmethioninamine:cadaverine 3-aminopropyltransferase, EC 2.5.1.16
   S-Adenosylmethioninamine + Cadaverine -> H+ + 5-Methylthioadenosine + Aminopropylcadaverine  (cytosol)

5. 2'-deoxyribonucleoside-diphosphate:tryparedoxin-disulfide, EC 1.17.4.1
   H2O + 2'-Deoxyribonucleoside diphosphate + Tryparedoxin disulfide -> 2 H+ + Ribonucleoside diphosphate + Tryparedoxin  (cytosol)

6. 2'-deoxyribonucleoside-diphosphate:trypanothione-disulfide, EC 1.17.4.1
   TSH + Ribonucleoside diphosphate -> H2O + TSST + 2'-Deoxyribonucleoside diphosphate  (cytosol)

Subsystem: Glutathione metabolism